Vesicle trafficking > endocytic trafficking > ESCRT-mediated sorting > ESCRT-III complex > regulatory component PROS
Quercus lobata, MapMan bin assignment (PLAZA 5.0)

Identifier: 22.4.1.3.8
Parent bin: Vesicle trafficking > endocytic trafficking > ESCRT-mediated sorting > ESCRT-III complex

Genes assigned to this bin (1):
- LOC115957600 (nucleolin)
